A KEGG organism pathway
Organism: Microbacterium lushaniae (Prokaryotes > Bacteria > Actinomycetota > Microbacterium)
The steps and any description are KEGG's general ones. This genome's genes are matched to them by orthology.

## Reactions
- Acetyl-CoA => Acetoacetyl-CoA. 2 Acetyl-CoA <=> CoA + Acetoacetyl-CoA (R00238, EC 2.3.1.9). Catalysed by acetyl-CoA C-acetyltransferase: F6J85_14695, F6J85_15950.
- Propanoyl-CoA => (S)-Methylmalonyl-CoA. ATP + Propanoyl-CoA + HCO3- <=> ADP + Orthophosphate + (S)-Methylmalonyl-CoA (R01859, EC 6.4.1.3). Catalysed by acetyl-CoA/propionyl-CoA/long-chain acyl-CoA carboxylase, biotin carboxylase, biotin carboxyl carrier protein: F6J85_04515; propionyl-CoA/long-chain acyl-CoA carboxylase carboxyl transferase subunit: F6J85_04550.
- 2-Phosphoglycolate => Glycolate. 2-Phosphoglycolate + H2O <=> Glycolate + Orthophosphate (R01334, EC 3.1.3.18). Catalysed by phosphoglycolate phosphatase: F6J85_00215.
- Glycolate + Oxygen <=> Glyoxylate + Hydrogen peroxide (R00475, EC 1.1.3.15). Catalysed by glycolate dehydrogenase FAD-linked subunit: F6J85_04075.
- Hydrogen peroxide => Oxygen. 2 Hydrogen peroxide <=> Oxygen + 2 H2O (R00009, EC 1.11.1.6). Catalysed by catalase: F6J85_10350.
- Glycine => L-Serine. 5,10-Methylenetetrahydrofolate + Glycine + H2O <=> Tetrahydrofolate + L-Serine (R00945, EC 2.1.2.1). Catalysed by glycine hydroxymethyltransferase: F6J85_04095.
- Glycine => Ammonia. Glycine + Tetrahydrofolate + NAD+ <=> 5,10-Methylenetetrahydrofolate + Ammonia + CO2 + NADH + H+ (R01221, EC 1.4.1.27). Catalysed by glycine cleavage system P protein (glycine dehydrogenase): gcvP (F6J85_11050); dihydrolipoyl dehydrogenase: lpdA (F6J85_06600), lpdA (F6J85_08815); glycine cleavage system T protein (aminomethyltransferase): gcvT (F6J85_11060); glycine cleavage system H protein: gcvH (F6J85_11055).
- Acetyl-CoA + Oxaloacetate <=> Citrate. Citrate + CoA <=> Acetyl-CoA + H2O + Oxaloacetate (R00351, EC 2.3.3.1, 2.3.3.5). Catalysed by citrate synthase: F6J85_10980; 2-methylcitrate synthase: F6J85_15955.
- Citrate <=> cis-Aconitate. Citrate <=> cis-Aconitate + H2O (R01325, EC 4.2.1.3). Catalysed by aconitate hydratase A / 2-methylisocitrate dehydratase: F6J85_08725.
- cis-Aconitate <=> Isocitrate. Isocitrate <=> cis-Aconitate + H2O (R01900, EC 4.2.1.3). Catalysed by aconitate hydratase A / 2-methylisocitrate dehydratase: F6J85_08725.
- 2-Oxoglutarate + Glyoxylate => 2-Hydroxy-3-oxoadipate. 2-Hydroxy-3-oxoadipate + CO2 <=> 2-Oxoglutarate + Glyoxylate (R00474, EC 2.2.1.5). Catalysed by multifunctional 2-oxoglutarate metabolism enzyme: F6J85_04990.
- Glycolate => Glyoxylate. Glycolate + Acceptor <=> Glyoxylate + Reduced acceptor (R00476, EC 1.1.99.14). Catalysed by glycolate dehydrogenase FAD-linked subunit: F6J85_04075.
- L-Glutamate => L-Glutamine. ATP + L-Glutamate + Ammonia <=> ADP + Orthophosphate + L-Glutamine (R00253, EC 6.3.1.2). Catalysed by glutamine synthetase: glnA (F6J85_08840), F6J85_08955.
- D-Glycerate => 2-Phospho-D-glycerate. D-Glycerate + ATP <=> 2-Phospho-D-glycerate + ADP (R08572, EC 2.7.1.165). Catalysed by glycerate 2-kinase: F6J85_15450.
- Acetate => Acetyl-CoA. ATP + Acetate + CoA <=> AMP + Diphosphate + Acetyl-CoA (R00235, EC 6.2.1.1). Catalysed by acetyl-CoA synthetase: acs (F6J85_12900).
- N-Formylderivatives => Formate. 10-Formyltetrahydrofolate + H2O <=> Formate + Tetrahydrofolate (R00944, EC 3.5.1.10). Catalysed by formyltetrahydrofolate deformylase: purU (F6J85_16500).

The pathway described above: Glyoxylate and dicarboxylate metabolism - Microbacterium lushaniae
KEGG pathway mlz00630
Class: Metabolism > Carbohydrate metabolism

## Modules complete in this genome
- Glycine cleavage system (M00621)
